Polypeptide chain elongation in Pontibacter burrus

Class: Protein biosynthesis. Proteins placed by automatic annotation (unreviewed entries).

Other members. Genes: efp (GXP69_06735, A0A6B3LQM8)
